Organism: Capsicum annuum
Source: MapMan bin assignment (PLAZA 5.0)

Component CcmFn (10):
CAN.G1001.41 CAN.G124.8 CAN.G134.19 CAN.G1439.3 CAN.G1439.6 CAN.G1439.7 CAN.G1439.8 CAN.G1576.3 CAN.G497.18 CAN.G60.11

Component CcmH (1):
CAN.G438.30

MapMan bin: Cellular respiration > oxidative phosphorylation > cytochrome c > CCM cytochrome c maturation system (system I) > apocytochrome-heme assembly complex
Identifier: 2.4.4.2.3
Parent bin: Cellular respiration > oxidative phosphorylation > cytochrome c > CCM cytochrome c maturation system (system I)
Child terms with annotated genes: Cellular respiration > oxidative phosphorylation > cytochrome c > CCM cytochrome c maturation system (system I) > apocytochrome-heme assembly complex > component CcmFn (10); Cellular respiration > oxidative phosphorylation > cytochrome c > CCM cytochrome c maturation system (system I) > apocytochrome-heme assembly complex > component CcmH (1)
